EMBL GEMs Streptomyces ghanaensis ATCC 14672: Glycine and Serine Metabolism
Organism: Streptomyces ghanaensis ATCC 14672
10 reactions and 16 genes.
The model file names no subsystems; reactions are grouped by the subsystem or pathway that their identifiers have in BiGG, VMH, KEGG or MetaCyc, so a group may be only a fragment of its pathway.

- NADP+ + D-Serine ⇌ 2-Aminomalonate semialdehyde + H+ + NADPH in the cytosol. D-serine dehydrogenase, encoded by WP_004984816.1.
- NADP+ + L-Serine ⇌ 2-Aminomalonate semialdehyde + H+ + NADPH in the cytosol. L-serine dehydrogenase (EC 1.1.1.276), encoded by WP_004984816.1.
- ATP + (R)-Glycerate → D-Glycerate 2-phosphate + ADP + H+ in the cytosol. Glycerate kinase (EC 2.7.1.31), encoded by WP_004989109.1.
- 3-Phospho-D-glycerate + NAD+ → 3-Phosphohydroxypyruvate + H+ + NADH in the cytosol. Phosphoglycerate dehydrogenase (EC 1.1.1.95), encoded by WP_004983097.1.
- 3-Phosphohydroxypyruvate + L-Glutamate → 2-Oxoglutarate + O-Phospho-L-serine in the cytosol. Phosphoserine transaminase (EC 2.6.1.52), encoded by WP_004986659.1.
- H2O + O-Phospho-L-serine → Phosphate + L-Serine in the cytosol. Phosphoserine phosphatase (L-serine) (EC 3.1.3.3), encoded by WP_004984874.1 or WP_004989923.1 or WP_043495552.1.
- L-Serine + 5,6,7,8-Tetrahydrofolate ⇌ Glycine + H2O + 5,10-Methylenetetrahydrofolate in the cytosol. Glycine hydroxymethyltransferase, reversible (EC 2.1.2.1), encoded by WP_004983212.1 or WP_004983334.1 or WP_004984212.1.
- Acetyl-CoA + Glycine ⇌ L-2-Amino-3-oxobutanoate + CoA in the cytosol. Glycine C-acetyltransferase (EC 2.3.1.37), encoded by WP_004980205.1.
- L-Serine → Ammonium + Pyruvate in the cytosol. L-serine deaminase (EC 4.3.1.19), encoded by WP_004983214.1 or WP_004984067.1 or WP_004991898.1.
- NAD+ + L-Threonine → L-2-Amino-3-oxobutanoate + H+ + NADH in the cytosol. L-threonine dehydrogenase (EC 1.1.1.103), encoded by WP_004980206.1 or WP_004989668.1.